# Amino acid metabolism > biosynthesis > pyruvate family > pyruvate-derived amino acids > leucine > 3-isopropylmalate dehydrogenase

Organism: Tripterygium wilfordii
Source: MapMan bin assignment (PLAZA 5.0)

Genes assigned to this bin (1):
- TWI18G1017

Identifier: 4.1.3.2.5.3
Parent bin: Amino acid metabolism > biosynthesis > pyruvate family > pyruvate-derived amino acids > leucine
